One subsystem of AGORA2 Clostridium bolteae WAL 14578, a genome-scale metabolic model of Clostridium bolteae WAL 14578, version 2.01: 19 reactions and 47 genes.

- L-aspartate + ATP -> 4-Phospho-L-aspartate + ADP in the cytosol. aspartate kinase, irreversible, encoded by HMPREF9472_RS00230 or HMPREF9472_RS13435.
- L-Aspartate 4-semialdehyde + NADP+ + phosphate <-> 4-Phospho-L-aspartate + H+ + NADPH in the cytosol. aspartate-semialdehyde dehydrogenase (EC 1.2.1.11), encoded by HMPREF9472_RS03245.
- Choline + NAD+ -> betaine aldehyde + H+ + NADH in the cytosol. choline dehydrogenase (EC 1.1.1.-, 1.1.1.1), encoded by HMPREF9472_RS07845 or HMPREF9472_RS24240.
- L-serine + 5,6,7,8-Tetrahydrofolate <-> Glycine + H2O + 5,10-Methylenetetrahydrofolate in the cytosol. Glycine Hydroxymethyltransferase, Reversible (EC 2.1.2.1), encoded by HMPREF9472_RS26235 or HMPREF9472_RS12245.
- Glycine + H+ + Lipoylprotein -> S-Aminomethyldihydrolipoylprotein + CO2 in the cytosol. glycine-cleavage complex (EC 1.4.4.2), encoded by (HMPREF9472_RS26215 or HMPREF9472_RS23155 or HMPREF9472_RS19360 or HMPREF9472_RS06430) or (HMPREF9472_RS19365 or HMPREF9472_RS23160 or HMPREF9472_RS26220 or HMPREF9472_RS06425).
- S-Aminomethyldihydrolipoylprotein + 5,6,7,8-Tetrahydrofolate -> Dihydrolipolprotein + 5,10-Methylenetetrahydrofolate + Ammonium in the cytosol. glycine cleavage complex (EC 2.1.2.10), encoded by (HMPREF9472_RS26230 or HMPREF9472_RS23170 or HMPREF9472_RS19375) and (HMPREF9472_RS26225 or HMPREF9472_RS19370 or HMPREF9472_RS23165).
- Dihydrolipolprotein + NAD+ -> H+ + Lipoylprotein + NADH in the cytosol. glycine-cleavage complex (EC 1.8.1.4), encoded by HMPREF9472_RS26210 or HMPREF9472_RS29210 or HMPREF9472_RS12375 or HMPREF9472_RS23145.
- H+ + 3-hydroxypyruvate + NADH <-> D-glycerate + NAD+ in the cytosol. glycerate dehydrogenase (EC 1.1.1.29), encoded by HMPREF9472_RS11415.
- H+ + 3-hydroxypyruvate + NADPH <-> D-glycerate + NADP+ in the cytosol. Glycerate dehydrogenase (NADP) (EC 1.1.1.79, 1.1.1.81), encoded by HMPREF9472_RS11415.
- L-homoserine + NAD+ <-> L-Aspartate 4-semialdehyde + H+ + NADH in the cytosol. homoserine dehydrogenase (NADH) (EC 1.1.1.3), encoded by HMPREF9472_RS29055 or HMPREF9472_RS30380.
- L-homoserine + NADP+ <-> L-Aspartate 4-semialdehyde + H+ + NADPH in the cytosol. homoserine dehydrogenase (NADPH) (EC 1.1.1.3), encoded by HMPREF9472_RS29055 or HMPREF9472_RS30380.
- 3-Phospho-D-glycerate + NAD+ <-> 3-phosphonatooxypyruvate(3-) + H+ + NADH in the cytosol. 3-Phospho-D-glycerateNAD+ 2-oxidoreductase (EC 1.1.1.95), encoded by HMPREF9472_RS05775 or HMPREF9472_RS06225 or HMPREF9472_RS24935 or HMPREF9472_RS12160 or HMPREF9472_RS06610 or HMPREF9472_RS14605 or HMPREF9472_RS11600 or HMPREF9472_RS25100 or HMPREF9472_RS25170 or HMPREF9472_RS12850.
- 3-phosphonatooxypyruvate(3-) + L-glutamate -> 2-Oxoglutarate + O-Phospho-L-serine in the cytosol. Phosphoserine Transaminase (EC 2.6.1.52), encoded by HMPREF9472_RS12855.
- D-serine -> Ammonium + Pyruvate in the cytosol. d_Serine deaminase (EC 4.3.1.18), encoded by HMPREF9472_RS06550.
- L-Allo-threonine -> Acetaldehyde + Glycine in the cytosol. L-allo-Threonine Aldolase, encoded by HMPREF9472_RS20665 or HMPREF9472_RS05335 or HMPREF9472_RS18285.
- H2O + O-phosphonato-L-homoserine(2-) -> phosphate + L-threonine in the cytosol. Threonine Synthase (EC 4.2.3.1), encoded by HMPREF9472_RS15755 or HMPREF9472_RS00135.
- L-threonine -> Acetaldehyde + Glycine in the cytosol. Threonine aldolase, encoded by HMPREF9472_RS18285 or HMPREF9472_RS05335 or HMPREF9472_RS20665.
- NAD+ + L-threonine -> L-2-amino-3-oxobutanoic acid + H+ + NADH in the cytosol. L-threonine dehydrogenase (EC 1.1.1.103), encoded by HMPREF9472_RS29700.
- L-threonine -> 2-Oxobutanoate + Ammonium in the cytosol. L-Threonine Deaminase (EC 4.3.1.19), encoded by HMPREF9472_RS02950.

Subsystem: Glycine, serine, alanine, and threonine metabolism